# Enzyme classification > EC_6 ligases

Organism: Avicennia marina
Source: MapMan bin assignment (PLAZA 5.0)

Enzyme classification > EC_6 ligases > EC_6.2 ligase forming carbon-sulfur bond (8):
MSTRG.25671, MSTRG.18080, MSTRG.21709, MSTRG.17336, MSTRG.20117, MSTRG.1807, MSTRG.9999, MSTRG.11926

Enzyme classification > EC_6 ligases > EC_6.3 ligase forming carbon-nitrogen bond (1):
MSTRG.26112

Enzyme classification > EC_6 ligases > EC_6.4 ligase forming carbon-carbon bond (1):
MSTRG.18255

Identifier: 50.6
Parent bin: Enzyme classification
Child terms with annotated genes: Enzyme classification > EC_6 ligases > EC_6.2 ligase forming carbon-sulfur bond (8); Enzyme classification > EC_6 ligases > EC_6.3 ligase forming carbon-nitrogen bond (1); Enzyme classification > EC_6 ligases > EC_6.4 ligase forming carbon-carbon bond (1)
